Organism: Nocardioides humilatus. Proteins placed by automatic annotation (unreviewed entries).

Sub-pathway: L-seryl-tRNA(Sec) from L-serine and tRNA(Sec)
Step 1 of 1: serine--tRNA ligase (EC 6.1.1.11). Genes: serS (F0U44_06710, A0A5B1LN76)
  tRNA(Ser) + L-serine + ATP = L-seryl-tRNA(Ser) + AMP + diphosphate + H(+) [RHEA:12292]
  tRNA(Sec) + L-serine + ATP = L-seryl-tRNA(Sec) + AMP + diphosphate + H(+) [RHEA:42580]

Pathway: selenocysteinyl-tRNA(Sec) biosynthesis (aminoacyl-trna biosynthesis) in Nocardioides humilatus.
